Organism: Uria aalge. Proteins placed by automatic annotation (unreviewed entries).

Member: galactosylceramidase (EC 3.2.1.46); glucosylceramidase (EC 3.2.1.45). Genes: Gba_4 (URIAAL_R05614, A0A7L3UMN0)
  cholesteryl 3-beta-D-glucoside + H2O = cholesterol + D-glucose [RHEA:11956]
  a beta-D-galactosyl-(1<->1')-N-acylsphing-4-enine + H2O = D-galactose + an N-acylsphing-4-enine [RHEA:14297]
  a beta-D-galactosyl-(1<->1')-N-acylsphing-4-enine + cholesterol = cholesteryl 3-beta-D-galactoside + an N-acylsphing-4-enine [RHEA:70235]
  1-(beta-D-galactosyl)-N-dodecanoylsphing-4-enine + cholesterol = cholesteryl 3-beta-D-galactoside + N-dodecanoylsphing-4-enine [RHEA:70255]
  a beta-D-glucosyl-(1<->1')-N-acylsphing-4-enine + cholesterol = cholesteryl 3-beta-D-glucoside + an N-acylsphing-4-enine [RHEA:58264]
  a beta-D-glucosyl-(1<->1')-N-acylsphing-4-enine + H2O = an N-acylsphing-4-enine + D-glucose [RHEA:13269]
  beta-D-glucosyl-N-(9Z-octadecenoyl)-sphing-4E-enine + cholesterol = N-(9Z-octadecenoyl)-sphing-4-enine + cholesteryl 3-beta-D-glucoside [RHEA:58324]
  a beta-D-xylosyl-(1<->1')-N-acylsphing-4-enine + cholesterol = cholesteryl 3-beta-D-xyloside + an N-acylsphing-4-enine [RHEA:70239]
  beta-D-glucosyl-N-octanoylsphing-4E-enine + cholesterol = N-octanoylsphing-4-enine + cholesteryl 3-beta-D-glucoside [RHEA:70303]
  beta-D-glucosyl-(1<->1')-N-(15Z-tetracosenoyl)-sphing-4-enine + cholesterol = N-(15Z-tetracosenoyl)-sphing-4-enine + cholesteryl 3-beta-D-glucoside [RHEA:70315]
  beta-D-glucosyl-(1<->1)-N-octadecanoylsphing-4-enine + cholesterol = cholesteryl 3-beta-D-glucoside + N-octadecanoylsphing-4-enine [RHEA:70311]
  beta-D-glucosyl-N-dodecanoylsphing-4-enine + cholesterol = N-dodecanoylsphing-4-enine + cholesteryl 3-beta-D-glucoside [RHEA:70307]
  beta-D-xylosyl-(1<->1')-N-(9Z-octadecenoyl)-sphing-4-enine + cholesterol = cholesteryl 3-beta-D-xyloside + N-(9Z-octadecenoyl)-sphing-4-enine [RHEA:70251]
Member: glucosylceramidase (EC 3.2.1.45); galactosylceramidase (EC 3.2.1.46). Genes: Gba_2 (URIAAL_R12783, A0A7L3UKU8)
  a beta-D-glucosyl-(1<->1')-N-acylsphing-4-enine + H2O = an N-acylsphing-4-enine + D-glucose [RHEA:13269]
  a beta-D-galactosyl-(1<->1')-N-acylsphing-4-enine + H2O = D-galactose + an N-acylsphing-4-enine [RHEA:14297]
  a beta-D-glucosyl-(1<->1')-N-acylsphing-4-enine + cholesterol = cholesteryl 3-beta-D-glucoside + an N-acylsphing-4-enine [RHEA:58264]
  cholesteryl 3-beta-D-glucoside + H2O = cholesterol + D-glucose [RHEA:11956]
  1-(beta-D-galactosyl)-N-dodecanoylsphing-4-enine + cholesterol = cholesteryl 3-beta-D-galactoside + N-dodecanoylsphing-4-enine [RHEA:70255]
  beta-D-glucosyl-N-(9Z-octadecenoyl)-sphing-4E-enine + cholesterol = N-(9Z-octadecenoyl)-sphing-4-enine + cholesteryl 3-beta-D-glucoside [RHEA:58324]
  a beta-D-galactosyl-(1<->1')-N-acylsphing-4-enine + cholesterol = cholesteryl 3-beta-D-galactoside + an N-acylsphing-4-enine [RHEA:70235]
  a beta-D-xylosyl-(1<->1')-N-acylsphing-4-enine + cholesterol = cholesteryl 3-beta-D-xyloside + an N-acylsphing-4-enine [RHEA:70239]
  beta-D-glucosyl-N-dodecanoylsphing-4-enine + cholesterol = N-dodecanoylsphing-4-enine + cholesteryl 3-beta-D-glucoside [RHEA:70307]
  beta-D-glucosyl-N-octanoylsphing-4E-enine + cholesterol = N-octanoylsphing-4-enine + cholesteryl 3-beta-D-glucoside [RHEA:70303]
  beta-D-glucosyl-(1<->1')-N-(15Z-tetracosenoyl)-sphing-4-enine + cholesterol = N-(15Z-tetracosenoyl)-sphing-4-enine + cholesteryl 3-beta-D-glucoside [RHEA:70315]
  beta-D-xylosyl-(1<->1')-N-(9Z-octadecenoyl)-sphing-4-enine + cholesterol = cholesteryl 3-beta-D-xyloside + N-(9Z-octadecenoyl)-sphing-4-enine [RHEA:70251]
  beta-D-glucosyl-(1<->1)-N-octadecanoylsphing-4-enine + cholesterol = cholesteryl 3-beta-D-glucoside + N-octadecanoylsphing-4-enine [RHEA:70311]
Member: adrenodoxin-NADP(+) reductase (EC 1.18.1.6). Genes: Fdxr (URIAAL_R00556, A0A7L3U935)
  2 reduced [adrenodoxin] + NADP(+) + H(+) = 2 oxidized [adrenodoxin] + NADPH [RHEA:42312]
Member: galactosylceramidase (EC 3.2.1.46); glucosylceramidase (EC 3.2.1.45). Genes: Gba_1 (URIAAL_R12782, A0A7L3UL73)
  a beta-D-glucosyl-(1<->1')-N-acylsphing-4-enine + cholesterol = cholesteryl 3-beta-D-glucoside + an N-acylsphing-4-enine [RHEA:58264]
  a beta-D-galactosyl-(1<->1')-N-acylsphing-4-enine + H2O = D-galactose + an N-acylsphing-4-enine [RHEA:14297]
  cholesteryl 3-beta-D-glucoside + H2O = cholesterol + D-glucose [RHEA:11956]
  beta-D-glucosyl-N-(9Z-octadecenoyl)-sphing-4E-enine + cholesterol = N-(9Z-octadecenoyl)-sphing-4-enine + cholesteryl 3-beta-D-glucoside [RHEA:58324]
  a beta-D-glucosyl-(1<->1')-N-acylsphing-4-enine + H2O = an N-acylsphing-4-enine + D-glucose [RHEA:13269]
  1-(beta-D-galactosyl)-N-dodecanoylsphing-4-enine + cholesterol = cholesteryl 3-beta-D-galactoside + N-dodecanoylsphing-4-enine [RHEA:70255]
  a beta-D-galactosyl-(1<->1')-N-acylsphing-4-enine + cholesterol = cholesteryl 3-beta-D-galactoside + an N-acylsphing-4-enine [RHEA:70235]
  a beta-D-xylosyl-(1<->1')-N-acylsphing-4-enine + cholesterol = cholesteryl 3-beta-D-xyloside + an N-acylsphing-4-enine [RHEA:70239]
  beta-D-glucosyl-N-dodecanoylsphing-4-enine + cholesterol = N-dodecanoylsphing-4-enine + cholesteryl 3-beta-D-glucoside [RHEA:70307]
  beta-D-glucosyl-(1<->1)-N-octadecanoylsphing-4-enine + cholesterol = cholesteryl 3-beta-D-glucoside + N-octadecanoylsphing-4-enine [RHEA:70311]
  beta-D-xylosyl-(1<->1')-N-(9Z-octadecenoyl)-sphing-4-enine + cholesterol = cholesteryl 3-beta-D-xyloside + N-(9Z-octadecenoyl)-sphing-4-enine [RHEA:70251]
  beta-D-glucosyl-N-octanoylsphing-4E-enine + cholesterol = N-octanoylsphing-4-enine + cholesteryl 3-beta-D-glucoside [RHEA:70303]
  beta-D-glucosyl-(1<->1')-N-(15Z-tetracosenoyl)-sphing-4-enine + cholesterol = N-(15Z-tetracosenoyl)-sphing-4-enine + cholesteryl 3-beta-D-glucoside [RHEA:70315]
Member: galactosylceramidase (EC 3.2.1.46); glucosylceramidase (EC 3.2.1.45). Genes: Gba_3 (URIAAL_R12784, A0A7L3ULN2)
  a beta-D-glucosyl-(1<->1')-N-acylsphing-4-enine + cholesterol = cholesteryl 3-beta-D-glucoside + an N-acylsphing-4-enine [RHEA:58264]
  a beta-D-galactosyl-(1<->1')-N-acylsphing-4-enine + H2O = D-galactose + an N-acylsphing-4-enine [RHEA:14297]
  a beta-D-glucosyl-(1<->1')-N-acylsphing-4-enine + H2O = an N-acylsphing-4-enine + D-glucose [RHEA:13269]
  beta-D-glucosyl-N-(9Z-octadecenoyl)-sphing-4E-enine + cholesterol = N-(9Z-octadecenoyl)-sphing-4-enine + cholesteryl 3-beta-D-glucoside [RHEA:58324]
  cholesteryl 3-beta-D-glucoside + H2O = cholesterol + D-glucose [RHEA:11956]
  a beta-D-galactosyl-(1<->1')-N-acylsphing-4-enine + cholesterol = cholesteryl 3-beta-D-galactoside + an N-acylsphing-4-enine [RHEA:70235]
  1-(beta-D-galactosyl)-N-dodecanoylsphing-4-enine + cholesterol = cholesteryl 3-beta-D-galactoside + N-dodecanoylsphing-4-enine [RHEA:70255]
  beta-D-xylosyl-(1<->1')-N-(9Z-octadecenoyl)-sphing-4-enine + cholesterol = cholesteryl 3-beta-D-xyloside + N-(9Z-octadecenoyl)-sphing-4-enine [RHEA:70251]
  beta-D-glucosyl-N-dodecanoylsphing-4-enine + cholesterol = N-dodecanoylsphing-4-enine + cholesteryl 3-beta-D-glucoside [RHEA:70307]
  beta-D-glucosyl-N-octanoylsphing-4E-enine + cholesterol = N-octanoylsphing-4-enine + cholesteryl 3-beta-D-glucoside [RHEA:70303]
  beta-D-glucosyl-(1<->1')-N-(15Z-tetracosenoyl)-sphing-4-enine + cholesterol = N-(15Z-tetracosenoyl)-sphing-4-enine + cholesteryl 3-beta-D-glucoside [RHEA:70315]
  beta-D-glucosyl-(1<->1)-N-octadecanoylsphing-4-enine + cholesterol = cholesteryl 3-beta-D-glucoside + N-octadecanoylsphing-4-enine [RHEA:70311]
  a beta-D-xylosyl-(1<->1')-N-acylsphing-4-enine + cholesterol = cholesteryl 3-beta-D-xyloside + an N-acylsphing-4-enine [RHEA:70239]
Member: galactosylceramidase (EC 3.2.1.46); glucosylceramidase (EC 3.2.1.45). Genes: Gba_0 (URIAAL_R12777, A0A7L3ULQ5)
  1-(beta-D-galactosyl)-N-dodecanoylsphing-4-enine + cholesterol = cholesteryl 3-beta-D-galactoside + N-dodecanoylsphing-4-enine [RHEA:70255]
  beta-D-glucosyl-N-(9Z-octadecenoyl)-sphing-4E-enine + cholesterol = N-(9Z-octadecenoyl)-sphing-4-enine + cholesteryl 3-beta-D-glucoside [RHEA:58324]
  a beta-D-galactosyl-(1<->1')-N-acylsphing-4-enine + cholesterol = cholesteryl 3-beta-D-galactoside + an N-acylsphing-4-enine [RHEA:70235]
  a beta-D-galactosyl-(1<->1')-N-acylsphing-4-enine + H2O = D-galactose + an N-acylsphing-4-enine [RHEA:14297]
  cholesteryl 3-beta-D-glucoside + H2O = cholesterol + D-glucose [RHEA:11956]
  a beta-D-glucosyl-(1<->1')-N-acylsphing-4-enine + H2O = an N-acylsphing-4-enine + D-glucose [RHEA:13269]
  a beta-D-glucosyl-(1<->1')-N-acylsphing-4-enine + cholesterol = cholesteryl 3-beta-D-glucoside + an N-acylsphing-4-enine [RHEA:58264]
  beta-D-glucosyl-N-octanoylsphing-4E-enine + cholesterol = N-octanoylsphing-4-enine + cholesteryl 3-beta-D-glucoside [RHEA:70303]
  beta-D-glucosyl-(1<->1')-N-(15Z-tetracosenoyl)-sphing-4-enine + cholesterol = N-(15Z-tetracosenoyl)-sphing-4-enine + cholesteryl 3-beta-D-glucoside [RHEA:70315]
  a beta-D-xylosyl-(1<->1')-N-acylsphing-4-enine + cholesterol = cholesteryl 3-beta-D-xyloside + an N-acylsphing-4-enine [RHEA:70239]
  beta-D-xylosyl-(1<->1')-N-(9Z-octadecenoyl)-sphing-4-enine + cholesterol = cholesteryl 3-beta-D-xyloside + N-(9Z-octadecenoyl)-sphing-4-enine [RHEA:70251]
  beta-D-glucosyl-(1<->1)-N-octadecanoylsphing-4-enine + cholesterol = cholesteryl 3-beta-D-glucoside + N-octadecanoylsphing-4-enine [RHEA:70311]
  beta-D-glucosyl-N-dodecanoylsphing-4-enine + cholesterol = N-dodecanoylsphing-4-enine + cholesteryl 3-beta-D-glucoside [RHEA:70307]
Other members. Genes: Star (URIAAL_R05210, A0A7L3UD31)

Pathway: cholesterol metabolism (steroid metabolism) in Uria aalge.
